A KEGG organism pathway
Organism: Cronobacter condimenti (Prokaryotes > Bacteria > Enterobacteria > Cronobacter)
The steps and any description are KEGG's general ones. This genome's genes are matched to them by orthology.

Interactions and regulation (reference wiring, genes placed by orthology)
- Key: -> activation, -| inhibition, => induced expression, =| repressed expression, --- binding, -+- dissociation, ..> indirect effect, -/- lost interaction, ... state change.
- Sulfate/Thiosulfate is linked to the complex of AFK62_14355 [cysA] + cysW + AFK62_14365 [cysU] + AFK62_14370 [cysP] (relation type not given)
- Orthophosphate is linked to the complex of AFK62_00090 [pstB] + pstA + pstC + AFK62_00075 [pstS] (relation type not given)
- Nitrate/Nitrite/Cyanate is linked to the complex of AFK62_10865 [nrtC] + AFK62_10870 [nrtB] + AFK62_10875 [nrtA] (relation type not given)
- L-Lysine/L-Arginine/L-Ornithine is linked to the complex of AFK62_13550 [argT] + AFK62_13540 [hisQ] + AFK62_13535 [hisM] + AFK62_13530 [hisP] (relation type not given)
- L-Glutamine is linked to the complex of glnQ + glnP + glnH (relation type not given)
- L-Histidine is linked to the complex of AFK62_13530 [hisP] + AFK62_13540 [hisQ] + AFK62_13535 [hisM] + AFK62_13545 [hisJ] (relation type not given)
- Taurine is linked to the complex of tauB + AFK62_04760 [tauC] + tauA (relation type not given)
- Alkanesulfonate is linked to the complex of ssuB + ssuC + AFK62_07150 [ssuA] (relation type not given)
- L-Arginine is linked to the complex of AFK62_06820 [artP] + AFK62_06810 [artQ] + artM + AFK62_06815 [artI] + AFK62_06800 [artJ] (relation type not given)
- L-Glutamate/L-Aspartate is linked to the complex of artP + AFK62_05860 [gltJ] + AFK62_05855 [gltK] + AFK62_05865 [gltI] (relation type not given)
- Spermidine/Putrescine is linked to the complex of potA + potB + potC + potD (relation type not given)
- Thiamine is linked to the complex of thiQ + thiP + tbpA (relation type not given)
- Molybdate is linked to the complex of AFK62_06285 [modF] + modC + modB + modA (relation type not given)
- L-Cystine is linked to the complex of AFK62_11970 [tcyC] + AFK62_11975 [tcyB] + AFK62_11985 [tcyA] (relation type not given)
- L-Amino acid is linked to the complex of AFK62_01820 [aapP] + AFK62_01825 [aapM] + AFK62_01830 [aapQ] + AFK62_01835 [aapJ] (relation type not given)
- Putrescine is linked to the complex of AFK62_06765 [potI] + potG + AFK62_06750 [potF] + AFK62_06760 [potH] (relation type not given)
- Maltose/Maltodextrin is linked to the complex of AFK62_02865 [malK] group (AFK62_02865 [malK], AFK62_05710 [malK], AFK62_17930 [malK], AFK62_10400 [msmX]) + malG + malF + malE (relation type not given)
- Betaine/Choline/L-Proline is linked to the complex of AFK62_15425 [proV] + AFK62_15430 [proW] + proX (relation type not given)
- Betaine/Choline/L-Proline is linked to the complex of AFK62_09995 [opuA]/AFK62_12820 [opuA] + AFK62_09980 [opuBD] group (AFK62_09980 [opuBD], AFK62_09990 [opuBD], AFK62_12815 [opuBD], AFK62_12825 [opuBD]) + AFK62_09985 [opuC]/AFK62_12830 [opuC] (relation type not given)
- Galactose oligosaccharide/Cyclomaltodextrin/Maltodextrin is linked to the complex of AFK62_02865 [malK] group + AFK62_02880 [ganQ] + AFK62_02875 [ganP] + AFK62_02870 [cycB] (relation type not given)
- L-Valine/L-Leucine/L-Isoleucine is linked to the complex of livF + livG + livM + AFK62_18860 [livH] + AFK62_18875 [livK] (relation type not given)
- Melibiose/Raffinose/Isomaltotriose is linked to AFK62_10400 [msmX] (relation type not given)
- Mannitol/D-Sorbitol is linked to AFK62_02865 [malK] group (relation type not given)
- D-Methionine is linked to the complex of metN/AFK62_04590 [metN] + AFK62_04165 [metI]/AFK62_04595 [metI]/AFK62_05255 [metI] + metQ/AFK62_04600 [metQ]/AFK62_05265 [metQ] (relation type not given)
- Urea is linked to the complex of AFK62_06360 [urtE]/AFK62_09815 [urtE] + AFK62_09820 [urtD] + AFK62_09825 [urtC] + AFK62_09830 [urtB] + AFK62_09835 [urtA] (relation type not given)
- Sucrose/Maltose/alpha,alpha-Trehalose is linked to AFK62_10400 [msmX] (relation type not given)
- Pectate/D-Galacturonate is linked to the complex of AFK62_16050 [togA] + AFK62_16045 [togN] + AFK62_16040 [togM] + AFK62_16055 [togB] (relation type not given)
- Oligopeptide is linked to the complex of AFK62_10725 [oppF] + oppD + AFK62_10735 [oppC] + oppB + AFK62_07280 [oppA]/AFK62_10360 [oppA]/AFK62_10745 [oppA] (relation type not given)
- Dipeptide/Heme/5-Aminolevulinate is linked to the complex of dppF + dppD + AFK62_19155 [dppC] + AFK62_19160 [dppB] + AFK62_04395 [dppA]/AFK62_09365 [dppA]/AFK62_19165 [dppA] (relation type not given)
- alpha,alpha-Trehalose/Maltose is linked to the complex of AFK62_02865 [malK]/AFK62_05710 [malK]/AFK62_17930 [malK] + AFK62_05705 [thuG] + AFK62_05700 [thuF] + AFK62_05695 [thuE] (relation type not given)
- Glutathione is linked to the complex of AFK62_06640 [gsiA] + AFK62_06655 [gsiD] + AFK62_06650 [gsiC] + AFK62_06645 [gsiB] (relation type not given)
- Cellobiose is linked to AFK62_10400 [msmX] (relation type not given)
- alpha-1,5-L-Arabinobiose/alpha-1,5-L-Arabinotriose/alpha-1,5-L-Arabinotetraose is linked to AFK62_10400 [msmX] (relation type not given)
- Chitobiose is linked to AFK62_10400 [msmX] (relation type not given)
- Phospholipid is linked to the complex of AFK62_02145 [mlaF] + AFK62_02150 [mlaE] + AFK62_02160 [mlaC] + AFK62_02155 [mlaD] + AFK62_02165 [mlaB] (relation type not given)
- D-Glucose/D-Mannose is linked to AFK62_10400 [msmX] (relation type not given)
- L-Arabinose is linked to the complex of araG + araH + AFK62_11830 [araF] (relation type not given)
- Methyl beta-D-galactoside is linked to the complex of AFK62_12910 [mglA] + mglC + AFK62_12915 [mglB] (relation type not given)
- D-Xylose is linked to the complex of AFK62_19340 [xylG] + AFK62_19345 [xylH] + xylF (relation type not given)
- AI-2/D-Ribose/D-Xylose is linked to the complex of AFK62_19965 [rbsA] + rbsC + AFK62_19955 [rbsB] (relation type not given)
- D-Galactofuranose is linked to the complex of AFK62_17225 [ytfQ] + AFK62_17220 [ytfR] + AFK62_17210 [ytfT]/AFK62_17215 [ytfT] (relation type not given)
- D-Rhamnose is linked to the complex of AFK62_00915 [rhaT] + AFK62_00905 [rhaQ] + AFK62_00910 [rhaP] + AFK62_00920 [rhaS] (relation type not given)
- sn-Glycerol 3-phosphate is linked to the complex of ugpC + AFK62_18830 [ugpE] + AFK62_18835 [ugpA] + AFK62_18840 [ugpB] (relation type not given)

Genes
- AFK62_14370: thiosulfate transporter subunit [K02048]
- AFK62_19460: sulfate transporter subunit [K23163]
- AFK62_14365: sulfate/thiosulfate transporter subunit [K02046]
- cysW (AFK62_14360): sulfate/thiosulfate transporter permease subunit [K02047]
- AFK62_14355: sulfate/thiosulfate transporter subunit [K02045; EC 7.3.2.3]
- AFK62_10875: nitrate/bicarbonate ABC transporter substrate-binding protein [K15576]
- AFK62_10870: nitrate ABC transporter permease [K15577]
- AFK62_10865: nitrate ABC transporter ATP-binding protein [K15578; EC 7.3.2.4]
- tauA (AFK62_04750): taurine ABC transporter substrate-binding protein [K15551]
- AFK62_04760: taurine transporter subunit [K15552]
- tauB (AFK62_04755): taurine transporter ATP-binding subunit [K10831; EC 7.6.2.7]
- AFK62_07150: alkanesulfonate transporter substrate-binding subunit [K15553]
- ssuC (AFK62_07140): alkanesulfonate transporter permease subunit [K15554]
- ssuB (AFK62_07135): aliphatic sulfonate ABC transporter ATP-binding protein [K15555; EC 7.6.2.14]
- modA (AFK62_06295): molybdate transporter [K02020]
- modB (AFK62_06300): molybdenum ABC transporter permease [K02018]
- modC (AFK62_06305): molybdate transporter ATP-binding protein [K02017; EC 7.3.2.5]
- AFK62_06285: molybdenum ABC transporter ATP-binding protein [K05776]
- tbpA (AFK62_03565): thiamine ABC transporter substrate-binding protein [K02064]
- thiP (AFK62_03560): thiamine ABC transporter permease [K02063]
- thiQ (AFK62_03555): thiamine ABC transporter ATP-binding protein [K02062; EC 7.6.2.15]
- potD (AFK62_07955): spermidine/putrescine ABC transporter substrate-binding protein [K11069]
- potC (AFK62_07960): spermidine/putrescine ABC transporter permease [K11070]
- potB (AFK62_07965): spermidine/putrescine ABC transporter permease [K11071]
- potA (AFK62_07970): putrescine/spermidine ABC transporter ATPase [K11072; EC 7.6.2.11]
- AFK62_06750: spermidine/putrescine ABC transporter substrate-binding protein [K11073]
- AFK62_06765: spermidine/putrescine ABC transporter permease [K11074]
- AFK62_06760: spermidine/putrescine ABC transporter permease [K11075]
- potG (AFK62_06755): putrescine transporter ATP-binding subunit [K11076; EC 7.6.2.16]
- proX (AFK62_15435): glycine/betaine ABC transporter substrate-binding protein [K02002]
- AFK62_15430: glycine/betaine ABC transporter permease [K02001]
- AFK62_15425: glycine/betaine ABC transporter ATP-binding protein [K02000; EC 7.6.2.9]
- AFK62_09985: glycine/betaine ABC transporter substrate-binding protein [K05845]
- AFK62_12830: osmoprotectant uptake system substrate-binding protein [K05845]
- AFK62_09980: glycine/betaine ABC transporter permease [K05846]
- AFK62_09990: choline ABC transporter permease [K05846]
- AFK62_12815: osmoprotectant uptake system permease [K05846]
- AFK62_12825: osmoprotectant uptake system permease [K05846]
- AFK62_09995: glycine/betaine ABC transporter ATP-binding protein [K05847; EC 7.6.2.9]
- AFK62_12820: ATP-binding protein [K05847; EC 7.6.2.9]
- malE (AFK62_17935): sugar ABC transporter substrate-binding protein [K10108]
- malF (AFK62_17940): maltose transporter [K10109]
- malG (AFK62_17945): maltose transporter permease [K10110]
- AFK62_02865: sugar ABC transporter ATP-binding protein [K10111; EC 7.5.2.-]
- AFK62_05710: ABC transporter [K10111; EC 7.5.2.-]
- AFK62_17930: maltose/maltodextrin transporter ATP-binding protein [K10111; EC 7.5.2.-]
- AFK62_10400: sugar ABC transporter ATP-binding protein [K10112; EC 7.5.2.-]
- AFK62_02870: cyclodextrin-binding protein [K15770]
- AFK62_02875: sugar ABC transporter permease [K15771]
- AFK62_02880: sugar ABC transporter permease [K15772]
- AFK62_16055: sugar ABC transporter substrate-binding protein [K10192]
- AFK62_16040: sugar ABC transporter permease [K10193]
- AFK62_16045: sugar ABC transporter permease [K10194]
- AFK62_16050: sugar ABC transporter ATP-binding protein [K10195]
- AFK62_05695: ABC transporter substrate-binding protein [K10236]
- AFK62_05700: ABC transporter permease [K10237]
- AFK62_05705: sugar ABC transporter permease [K10238]
- AFK62_02160: ABC transporter substrate-binding protein [K07323]
- AFK62_02155: phospholipid ABC transporter substrate-binding protein [K02067]
- AFK62_02150: ABC transporter permease [K02066]
- AFK62_02165: phospholipid ABC transporter substrate-binding protein [K07122]
- AFK62_02145: ABC transporter ATP-binding protein [K02065]
- AFK62_19955: D-ribose transporter subunit RbsB [K10439]
- rbsC (AFK62_19960): ribose ABC transporter permease [K10440]
- AFK62_19965: sugar ABC transporter ATP-binding protein [K10441; EC 7.5.2.7]
- AFK62_19970: D-ribose pyranase [K06726; EC 5.4.99.62]
- AFK62_11830: sugar ABC transporter substrate-binding protein [K10537]
- araH (AFK62_11820): L-arabinose transporter permease [K10538]
- araG (AFK62_11825): L-arabinose transporter ATP-binding protein [K10539; EC 7.5.2.12]
- AFK62_17225: sugar ABC transporter substrate-binding protein [K23508]
- AFK62_17210: ABC transporter permease [K23509]
- AFK62_17215: sugar ABC transporter permease [K23509]
- AFK62_17220: sugar ABC transporter ATP-binding protein [K10820; EC 7.5.2.9]
- AFK62_12915: sugar ABC transporter substrate-binding protein [K10540]
- mglC (AFK62_12905): beta-methylgalactoside transporter permease [K10541]
- AFK62_12910: sugar ABC transporter ATP-binding protein [K10542; EC 7.5.2.11]
- xylF (AFK62_19335): D-xylose transporter subunit XylF [K10543]
- AFK62_19345: sugar ABC transporter permease [K10544]
- AFK62_19340: xylose transporter [K10545; EC 7.5.2.10]
- AFK62_00920: ABC transporter substrate-binding protein [K10559]
- AFK62_00910: branched-chain amino acid ABC transporter permease [K10560]
- AFK62_00905: branched-chain amino acid ABC transporter permease [K10561]
- AFK62_00915: hypothetical protein [K10562; EC 7.5.2.-]
- AFK62_18840: glycerol-3-phosphate ABC transporter substrate-binding protein [K05813]
- AFK62_18835: glycerol-3-phosphate transporter permease [K05814]
- AFK62_18830: glycerol-3-phosphate transporter [K05815]
- ugpC (AFK62_18825): glycerol-3-phosphate transporter ATP-binding subunit [K05816; EC 7.6.2.10]
- AFK62_00075: phosphate ABC transporter substrate-binding protein [K02040]
- pstC (AFK62_00080): phosphate transporter permease subunit PstC [K02037]
- pstA (AFK62_00085): phosphate transporter permease subunit PtsA [K02038]
- AFK62_00090: phosphate ABC transporter ATP-binding protein [K02036; EC 7.3.2.1]
- AFK62_13550: histidine ABC transporter substrate-binding protein HisJ [K10013]
- AFK62_13535: amino acid ABC transporter permease [K10015]
- AFK62_13540: amino acid ABC transporter permease [K10016]
- AFK62_13530: amino acid transporter [K10017; EC 7.4.2.1]
- AFK62_13545: histidine ABC transporter substrate-binding protein HisJ [K10014]
- glnH (AFK62_06545): glutamine ABC transporter substrate-bindnig protein [K10036]
- glnP (AFK62_06540): glutamine ABC transporter permease [K10037]
- glnQ (AFK62_06535): glutamine ABC transporter ATP-binding protein [K10038; EC 7.4.2.1]
- AFK62_06800: arginine ABC transporter substrate-binding protein [K09996]
- AFK62_06815: arginine ABC transporter substrate-binding protein [K09997]
- artM (AFK62_06805): arginine transporter permease subunit ArtM [K09998]
- AFK62_06810: arginine transporter permease subunit ArtQ [K09999]
- AFK62_06820: arginine ABC transporter ATP-binding protein [K10000; EC 7.4.2.1]
- AFK62_05865: amino acid transporter [K10001]
- AFK62_05855: amino acid ABC transporter permease [K10002]
- AFK62_05860: amino acid ABC transporter permease [K10003]
- artP (AFK62_05850): arginine transporter ATP-binding subunit [K10004; EC 7.4.2.1]
- AFK62_01835: amino acid ABC transporter substrate-binding protein [K09969]
- AFK62_01830: amino acid ABC transporter permease [K09970]
- AFK62_01825: amino acid ABC transporter permease [K09971]
- AFK62_01820: ABC transporter ATP-binding protein [K09972; EC 7.4.2.1]
- AFK62_11985: cystine transporter subunit [K02424]
- AFK62_11975: amino acid ABC transporter permease [K10009]
- AFK62_11970: amino acid ABC transporter ATP-binding protein [K10010; EC 7.4.2.1]
- AFK62_18875: leucine ABC transporter substrate-binding protein [K01999]
- AFK62_18860: branched-chain amino acid transporter permease subunit LivH [K01997]
- livM (AFK62_18855): leucine/isoleucine/valine transporter permease subunit [K01998]
- livG (AFK62_18850): leucine/isoleucine/valine transporter ATP-binding subunit [K01995]
- livF (AFK62_18845): leucine/isoleucine/valine transporter ATP-binding subunit [K01996]
- metQ (AFK62_04160): DL-methionine transporter substrate-binding subunit [K02073]
- AFK62_04600: methionine ABC transporter substrate-binding protein [K02073]
- AFK62_05265: metal ABC transporter substrate-binding protein [K02073]
- AFK62_04165: DL-methionine transporter permease subunit [K02072]
- AFK62_04595: methionine import system permease MetP [K02072]
- AFK62_05255: metal ABC transporter permease [K02072]
- metN (AFK62_04170): DL-methionine transporter ATP-binding subunit [K02071]
- AFK62_04590: methionine ABC transporter ATP-binding protein [K02071]
- AFK62_09835: branched-chain amino acid ABC transporter substrate-binding protein [K11959]
- AFK62_09830: urea ABC transporter permease [K11960]
- AFK62_09825: amino acid ABC transporter permease [K11961]
- AFK62_09820: urea ABC transporter ATP-binding protein [K11962]
- AFK62_06360: branched-chain amino acid ABC transporter ATP-binding protein [K11963]
- AFK62_09815: urea ABC transporter ATP-binding protein [K11963]
- AFK62_07280: peptide ABC transporter substrate-binding protein [K15580]
- AFK62_10360: peptide ABC transporter substrate-binding protein [K15580]
- AFK62_10745: peptide ABC transporter substrate-binding protein [K15580]
- oppB (AFK62_10740): oligopeptide transporter permease [K15581]
- AFK62_10735: peptide ABC transporter permease [K15582]
- oppD (AFK62_10730): oligopeptide transporter ATP-binding component [K15583]
- AFK62_10725: peptide ABC transporter ATP-binding protein [K10823]
- AFK62_04395: peptide ABC transporter substrate-binding protein [K12368]
- AFK62_09365: peptide ABC transporter substrate-binding protein [K12368]
- AFK62_19165: peptide ABC transporter substrate-binding protein [K12368]
- AFK62_19160: peptide transporter [K12369]
- AFK62_19155: peptide transporter [K12370]
- dppD (AFK62_19150): peptide ABC transporter ATP-binding protein [K12371]
- dppF (AFK62_19145): peptide ABC transporter ATP-binding protein [K12372]
- AFK62_10480: peptide ABC transporter substrate-binding protein [K19226]
- AFK62_10485: peptide ABC transporter permease [K19227]
- AFK62_10490: peptide ABC transporter permease [K19228]
- AFK62_10495: peptide ABC transporter ATP-binding protein [K19229]
- AFK62_10500: peptide ABC transporter ATP-binding protein [K19230]
- AFK62_06645: glutathione ABC transporter substrate-binding protein [K13889]
- AFK62_06650: glutathione ABC transporter permease [K13890]
- AFK62_06655: glutathione ABC transporter permease [K13891]
- AFK62_06640: glutathione ABC transporter ATP-binding protein [K13892]
- AFK62_13030: antibiotic ABC transporter substrate-binding protein [K13893]

Name of this pathway: ABC transporters - Cronobacter condimenti
KEGG pathway ccon02010
Class: Environmental Information Processing > Membrane transport
